# DRICH1
Organism: Homo sapiens
Evidence: text mining, prediction, high-throughput screens or automatic expansion of pathway diagrams; not curated as such by hand
Identifier: Q6PGQ1
Protein name: Aspartate-rich protein 1

Text-mined or predicted regulation:
Transcription factors without a cited paper, each regulates transcription of DRICH1: CEBPA, CTCF, GATA3, HNF4A, STAT1 [PAZAR, DoRothEA confidence D]

Intercellular roles and location: intracellular